Organism: Actinidia chinensis
Source: MapMan bin assignment (PLAZA 5.0)

Genes assigned to this bin (1):
- Actinidia31649

MapMan bin: RNA biosynthesis > organelle machinery > RNA polymerase activities > plastid-encoded RNA polymerase (PEP) complex > essential co-factor components > component PAP9/FSD2
Identifier: 15.6.1.2.2.9
Parent bin: RNA biosynthesis > organelle machinery > RNA polymerase activities > plastid-encoded RNA polymerase (PEP) complex > essential co-factor components
